A KEGG organism pathway
Organism: Paenibacillus sp. JDR-2 (Prokaryotes > Bacteria > Bacilli > Paenibacillus)
Derived from the reference map by orthology, which does not show that the pathway is active here.

Reaction sequence 1:
1) Pyruvate => (S)-2-Acetolactate. (S)-2-Acetolactate + CO2 <=> 2 Pyruvate (R00226, EC 2.2.1.6). Catalysed by acetolactate synthase I/II/III large subunit: Pjdr2_1302, Pjdr2_2735, Pjdr2_4086, Pjdr2_2907; acetolactate synthase I/III small subunit: Pjdr2_1303, Pjdr2_2908.
2) (S)-2-Acetolactate <=> 3-Hydroxy-3-methyl-2-oxobutanoic acid (R05071, EC 1.1.1.86). Catalysed by ketol-acid reductoisomerase: Pjdr2_1304.
3) 3-Hydroxy-3-methyl-2-oxobutanoic acid <=> (R)-2,3-Dihydroxy-3-methylbutanoate. (R)-2,3-Dihydroxy-3-methylbutanoate + NADP+ <=> 3-Hydroxy-3-methyl-2-oxobutanoic acid + NADPH + H+ (R04440, EC 1.1.1.86). Catalysed by ketol-acid reductoisomerase: Pjdr2_1304.
* Alternative to steps 2-3: (S)-2-Acetolactate => (R)-2,3-Dihydroxy-3-methylbutanoate. (R)-2,3-Dihydroxy-3-methylbutanoate + NADP+ <=> (S)-2-Acetolactate + NADPH + H+ (R04439, EC 1.1.1.86). Catalysed by ketol-acid reductoisomerase: Pjdr2_1304.
4) (R)-2,3-Dihydroxy-3-methylbutanoate => 3-Methyl-2-oxobutanoic acid. (R)-2,3-Dihydroxy-3-methylbutanoate <=> 3-Methyl-2-oxobutanoic acid + H2O (R04441, EC 4.2.1.9). Catalysed by dihydroxy-acid dehydratase: Pjdr2_4335, Pjdr2_3186.
5) 3-Methyl-2-oxobutanoic acid => L-Valine. L-Valine + 2-Oxoglutarate <=> 3-Methyl-2-oxobutanoic acid + L-Glutamate (R01214, EC 2.6.1.42). Catalysed by branched-chain amino acid aminotransferase: Pjdr2_2507.
6) New starting compound: 2-Oxobutanoate => (S)-2-Aceto-2-hydroxybutanoate. Pyruvate + 2-Oxobutanoate <=> (S)-2-Aceto-2-hydroxybutanoate + CO2 (R08648, EC 2.2.1.6). Catalysed by acetolactate synthase I/II/III large subunit: Pjdr2_1302, Pjdr2_2735, Pjdr2_4086, Pjdr2_2907; acetolactate synthase I/III small subunit: Pjdr2_1303, Pjdr2_2908.
7) (S)-2-Aceto-2-hydroxybutanoate <=> (R)-3-Hydroxy-3-methyl-2-oxopentanoate (R05069, EC 1.1.1.86). Catalysed by ketol-acid reductoisomerase: Pjdr2_1304.
8) (R)-3-Hydroxy-3-methyl-2-oxopentanoate <=> (R)-2,3-Dihydroxy-3-methylpentanoate. (R)-2,3-Dihydroxy-3-methylpentanoate + NADP+ <=> (R)-3-Hydroxy-3-methyl-2-oxopentanoate + NADPH + H+ (R05068, EC 1.1.1.86). Catalysed by ketol-acid reductoisomerase: Pjdr2_1304.
9) (R)-2,3-Dihydroxy-3-methylpentanoate => (S)-3-Methyl-2-oxopentanoic acid. (R)-2,3-Dihydroxy-3-methylpentanoate <=> (S)-3-Methyl-2-oxopentanoic acid + H2O (R05070, EC 4.2.1.9). Catalysed by dihydroxy-acid dehydratase: Pjdr2_4335, Pjdr2_3186.
10) (S)-3-Methyl-2-oxopentanoic acid => L-Isoleucine. L-Isoleucine + 2-Oxoglutarate <=> (S)-3-Methyl-2-oxopentanoic acid + L-Glutamate (R02199, EC 2.6.1.42). Catalysed by branched-chain amino acid aminotransferase: Pjdr2_2507.

Reaction sequence 2:
1) 3-Methyl-2-oxobutanoic acid + Acetyl-CoA => alpha-Isopropylmalate. alpha-Isopropylmalate + CoA <=> Acetyl-CoA + 3-Methyl-2-oxobutanoic acid + H2O (R01213, EC 2.3.3.13). Catalysed by 2-isopropylmalate synthase: Pjdr2_1305, Pjdr2_2147, Pjdr2_1026.
2) alpha-Isopropylmalate <=> (2R,3S)-3-Isopropylmalate. alpha-Isopropylmalate <=> 2-Isopropylmaleate + H2O (R03968, EC 4.2.1.33). Catalysed by 3-isopropylmalate/(R)-2-methylmalate dehydratase large subunit: Pjdr2_2473; 3-isopropylmalate/(R)-2-methylmalate dehydratase small subunit: Pjdr2_2474. Then: (2R,3S)-3-Isopropylmalate <=> 2-Isopropylmaleate + H2O (R04001, EC 4.2.1.33). Catalysed by 3-isopropylmalate/(R)-2-methylmalate dehydratase large subunit: Pjdr2_2473; 3-isopropylmalate/(R)-2-methylmalate dehydratase small subunit: Pjdr2_2474.
3) (2R,3S)-3-Isopropylmalate => 4-Methyl-2-oxopentanoate. (2R,3S)-3-Isopropylmalate + NAD+ <=> (2S)-2-Isopropyl-3-oxosuccinate + NADH + H+ (R04426, EC 1.1.1.85). Catalysed by 3-isopropylmalate dehydrogenase: Pjdr2_1307. Then: 4-Methyl-2-oxopentanoate + CO2 <=> (2S)-2-Isopropyl-3-oxosuccinate (R01652). Non-enzymatic.

Reaction sequence 3 (genes listed for only part of it):
1) Pyruvate => (R)-2-Methylmalate. Reaction R07399. No gene is listed for this step.
2) (R)-2-Methylmalate => 2-Methylmaleate. (R)-2-Methylmalate <=> 2-Methylmaleate + H2O (R03896, EC 4.2.1.35). Catalysed by 3-isopropylmalate/(R)-2-methylmalate dehydratase large subunit: Pjdr2_2473; 3-isopropylmalate/(R)-2-methylmalate dehydratase small subunit: Pjdr2_2474.
3) 2-Methylmaleate => D-erythro-3-Methylmalate. 2-Methylmaleate + H2O <=> D-erythro-3-Methylmalate (R03898, EC 4.2.1.35). Catalysed by 3-isopropylmalate/(R)-2-methylmalate dehydratase large subunit: Pjdr2_2473; 3-isopropylmalate/(R)-2-methylmalate dehydratase small subunit: Pjdr2_2474.
4) D-erythro-3-Methylmalate => 2-Oxobutanoate. 2-Oxobutanoate + CO2 + NADH + H+ <=> D-erythro-3-Methylmalate + NAD+ (R00994, EC 1.1.1.85). Catalysed by 3-isopropylmalate dehydrogenase: Pjdr2_1307.

Further reactions:
* L-Threonine => 2-Oxobutanoate. L-Threonine <=> 2-Oxobutanoate + Ammonia (R00996, EC 4.3.1.19). Catalysed by threonine dehydratase: Pjdr2_0468.
* 3-Methyl-2-oxobutanoic acid => L-Valine. L-Valine + H2O + NAD+ <=> 3-Methyl-2-oxobutanoic acid + Ammonia + NADH + H+ (R01434, EC 1.4.1.9). Catalysed by leucine dehydrogenase: Pjdr2_5970.
* (S)-3-Methyl-2-oxopentanoic acid => L-Isoleucine. L-Isoleucine + NAD+ + H2O <=> (S)-3-Methyl-2-oxopentanoic acid + Ammonia + NADH + H+ (R02196, EC 1.4.1.9). Catalysed by leucine dehydrogenase: Pjdr2_5970.
* L-Leucine <=> 4-Methyl-2-oxopentanoate. L-Leucine + H2O + NAD+ <=> 4-Methyl-2-oxopentanoate + Ammonia + NADH + H+ (R01088, EC 1.4.1.9). Catalysed by leucine dehydrogenase: Pjdr2_5970.
* L-Leucine <=> 4-Methyl-2-oxopentanoate. L-Leucine + 2-Oxoglutarate <=> 4-Methyl-2-oxopentanoate + L-Glutamate (R01090, EC 2.6.1.42). Catalysed by branched-chain amino acid aminotransferase: Pjdr2_2507.

Compounds on the reference map, across all species:
Pyruvate; Acetyl-CoA; 2-Oxobutanoate; L-Leucine; 3-Methyl-2-oxobutanoic acid; L-Valine; L-Threonine; 4-Methyl-2-oxopentanoate; L-Isoleucine; (S)-3-Methyl-2-oxopentanoic acid; 2-Methylmaleate; alpha-Isopropylmalate; (R)-2-Methylmalate; 2-Isopropylmaleate; 3-Hydroxy-3-methyl-2-oxobutanoic acid; (2S)-2-Isopropyl-3-oxosuccinate; (R)-2,3-Dihydroxy-3-methylbutanoate; (2R,3S)-3-Isopropylmalate; (S)-2-Aceto-2-hydroxybutanoate; (R)-2,3-Dihydroxy-3-methylpentanoate; (S)-2-Acetolactate; D-erythro-3-Methylmalate; (R)-3-Hydroxy-3-methyl-2-oxopentanoate

This pathway is Valine, leucine and isoleucine biosynthesis - Paenibacillus sp. JDR-2.
KEGG pathway pjd00290
Class: Metabolism > Amino acid metabolism

Modules complete in this genome:
* Valine/isoleucine biosynthesis, pyruvate => valine / 2-oxobutanoate => isoleucine (M00019)
* Isoleucine biosynthesis, threonine => 2-oxobutanoate => isoleucine (M00570)
* Leucine biosynthesis, 2-oxoisovalerate => 2-oxoisocaproate (M00432)

Related pathways:
* Glycine, serine and threonine metabolism; Valine, leucine and isoleucine degradation; Pyruvate metabolism
